MapMan bin: Protein modification > phosphorylation > protein serine/threonine phosphatase superfamily > PPM/PP2C Mn/Mg-dependent phosphatase families > clade D phosphatase
Species: Oryza sativa Japonica Group
Database: MapMan bin assignment (MapMan store resource 541)
Identifier: 18.4.25.2.4
Parent bin: Protein modification > phosphorylation > protein serine/threonine phosphatase superfamily > PPM/PP2C Mn/Mg-dependent phosphatase families

Genes assigned to this bin (11):
- LOC9272700 (probable protein phosphatase 2C 43)
- LOC4342084 (probable protein phosphatase 2C 60)
- LOC4330350 (probable protein phosphatase 2C 25)
- LOC4334191 (probable protein phosphatase 2C 34)
- LOC4352638 (probable protein phosphatase 2C 78)
- LOC4331548 (probable protein phosphatase 2C 28)
- LOC4349275 (probable protein phosphatase 2C 72)
- LOC4342246 (probable protein phosphatase 2C 61)
- LOC4324311 (probable protein phosphatase 2C 38)
- LOC4332004 (probable protein phosphatase 2C 29)
- LOC4334678 (Probable protein phosphatase 2C 36)
